Organism: Parvularcula dongshanensis. Proteins placed by automatic annotation (unreviewed entries).

Sub-pathway: N(2)-acetyl-L-ornithine from L-glutamate
Step 2 of 4: acetylglutamate kinase (EC 2.7.2.8). Genes: GGQ59_000918 (A0A840I2K0)
  N-acetyl-L-glutamate + ATP = N-acetyl-L-glutamyl 5-phosphate + ADP [RHEA:14629]

Sub-pathway: carbamoyl phosphate from bicarbonate
Step 1 of 1: carbamoyl-phosphate synthase (glutamine-hydrolyzing) (EC 6.3.5.5). Genes: carA (GGQ59_001868, A0A840I4Y5)
  hydrogencarbonate + L-glutamine + 2 ATP + H2O = carbamoyl phosphate + L-glutamate + 2 ADP + phosphate + 2 H(+) [RHEA:18633]
  L-glutamine + H2O = L-glutamate + NH4(+) [RHEA:15889]
Step 1 of 1: carbamoyl-phosphate synthase (glutamine-hydrolyzing) (EC 6.3.5.5); carbamoyl-phosphate synthase (ammonia) (EC 6.3.4.16). Genes: carB (GGQ59_002557, A0A840I6Y8)
  hydrogencarbonate + L-glutamine + 2 ATP + H2O = carbamoyl phosphate + L-glutamate + 2 ADP + phosphate + 2 H(+) [RHEA:18633]
  hydrogencarbonate + NH4(+) + 2 ATP = carbamoyl phosphate + 2 ADP + phosphate + 2 H(+) [RHEA:18029]

Sub-pathway: L-arginine from L-ornithine and carbamoyl phosphate
Step 3 of 3: argininosuccinate lyase (EC 4.3.2.1). Genes: argH (GGQ59_000913, A0A840I2A2)
  2-(N(omega)-L-arginino)succinate = fumarate + L-arginine [RHEA:24020]

Not placed at a step:
Other members. Genes: GGQ59_000915 (A0A840I252)

Pathway: L-arginine biosynthesis (amino-acid biosynthesis) in Parvularcula dongshanensis.
